A KEGG organism pathway
Organism: Rhipicephalus microplus (southern cattle tick) (Eukaryotes > Animals > other Arthropods > Chelicerates)
Derived from the reference map by orthology, which does not show that the pathway is active here.

Reaction sequence 1
1) [Protein]-L-serine => (Xyl)1 (Ser)1. UDP-D-xylose + [Protein]-L-serine <=> UDP + G00154 (R05925, EC 2.4.2.26). Catalysed by protein xylosyltransferase: 119179715.
2) (Xyl)1 (Ser)1 => (Gal)1 (Xyl)1 (Ser)1. UDP-D-galactose + G00154 <=> UDP + G00155 (R05926, EC 2.4.1.133). Catalysed by xylosylprotein 4-beta-galactosyltransferase: beta4GalT7 (119180766).
3) (Gal)1 (Xyl)1 (Ser)1 => (Gal)2 (Xyl)1 (Ser)1. UDP-D-galactose + G00155 <=> UDP + G00156 (R05927, EC 2.4.1.134). Catalysed by galactosylxylosylprotein 3-beta-galactosyltransferase: 119180578, 119180586.
4) (Gal)2 (Xyl)1 (Ser)1 => (Gal)2 (GlcA)1 (Xyl)1 (Ser)1. UDP-D-glucuronate + G00156 <=> UDP + G00157 (R05928, EC 2.4.1.135). Catalysed by galactosylgalactosylxylosylprotein 3-beta-glucuronosyltransferase 3: 119185027, 119167104.

Reaction sequence 2
1) (Gal)2 (GlcA)1 (Xyl)1 (Ser)1 => (Gal)2 (GlcA)1 (GlcNAc)1 (Xyl)1 (Ser)1. UDP-N-acetyl-D-glucosamine + G00157 <=> UDP + G00162 (R05930, EC 2.4.1.223). Catalysed by alpha-1,4-N-acetylglucosaminyltransferase EXTL3: botv (119174327).
2) (Gal)2 (GlcA)1 (GlcNAc)1 (Xyl)1 (Ser)1 => (Gal)2 (GlcA)2 (GlcNAc)1 (Xyl)1 (Ser)1. UDP-D-glucuronate + G00162 <=> UDP + G00163 (R05935, EC 2.4.1.225). Catalysed by glucuronyl/N-acetylglucosaminyl transferase EXT1: ttv (119167082); glucuronyl/N-acetylglucosaminyl transferase EXT2: sotv (119165413).
3) (Gal)2 (GlcA)2 (GlcNAc)1 (Xyl)1 (Ser)1 => (Gal)2 (GlcA)2 (GlcNAc)2 (Xyl)1 (Ser)1. UDP-N-acetyl-D-glucosamine + G00163 <=> UDP + G00164 (R05936, EC 2.4.1.224). Catalysed by alpha-1,4-N-acetylglucosaminyltransferase EXTL3: botv.

Further reactions
- G00164 + UDP-D-glucuronate <=> G00165 + UDP (R10138, EC 2.4.1.225). Catalysed by glucuronyl/N-acetylglucosaminyl transferase EXT1: ttv; glucuronyl/N-acetylglucosaminyl transferase EXT2: sotv.
- G00165 + UDP-N-acetyl-D-glucosamine <=> G13062 + UDP (R10139, EC 2.4.1.224). Catalysed by glucuronyl/N-acetylglucosaminyl transferase EXT1: ttv; glucuronyl/N-acetylglucosaminyl transferase EXT2: sotv.

Other genes on the map
- sfl (119187448): bifunctional heparan sulfate N-deacetylase/N-sulfotransferase-like [K02577; EC 3.5.1.-, 2.8.2.8]
- Hsepi (119177059): D-glucuronyl C5-epimerase B-like [K01793; EC 5.1.3.17]
- 119161088: heparan sulfate 2-O-sulfotransferase 1-like [K02513; EC 2.8.2.-]
- 119159620: heparan-sulfate 6-O-sulfotransferase 1-like [K02514; EC 2.8.2.-]
- Hs6st (119178113): heparan-sulfate 6-O-sulfotransferase 3-B-like isoform X1 [K02514; EC 2.8.2.-]
- 119180433: heparan sulfate glucosamine 3-O-sulfotransferase 6-like [K07809; EC 2.8.2.30]
- 119184098: heparan sulfate glucosamine 3-O-sulfotransferase 3A1-like [K07809; EC 2.8.2.30]
- 119179182: heparan sulfate glucosamine 3-O-sulfotransferase 6-like [K07809; EC 2.8.2.30]
- 119164820: heparan sulfate glucosamine 3-O-sulfotransferase 1-like [K08104; EC 2.8.2.23]

The pathway described above: Glycosaminoglycan biosynthesis - heparan sulfate / heparin - Rhipicephalus microplus (southern cattle tick)
KEGG pathway rmp00534
Class: Metabolism > Glycan biosynthesis and metabolism

Modules complete in this genome
- Glycosaminoglycan biosynthesis, linkage tetrasaccharide (M00057)
- Glycosaminoglycan biosynthesis, heparan sulfate backbone (M00059)
